Cysteine Metabolism in Tranquillimonas alkanivorans DSM 19547
Subsystem of EMBL GEMs Tranquillimonas alkanivorans DSM 19547, a genome-scale metabolic model of Tranquillimonas alkanivorans DSM 19547. It holds 10 reactions and 15 genes.
The model file names no subsystems; reactions are grouped by the subsystem or pathway that their identifiers have in BiGG, VMH, KEGG or MetaCyc, so a group may be only a fragment of its pathway.

- Cys-Gly + H2O → L-Cysteine + Glycine in the cytosol. Alanyl aminopeptidase (cys-gly) (EC 3.4.13.18), encoded by WP_093417209.1 or WP_093418282.1 or WP_093421176.1.
- L-Cysteine + H2O → Hydrogen sulfide + Ammonium + Pyruvate in the cytosol. Cysteine Desulfhydrase (EC 4.4.1.8), encoded by WP_093419998.1.
- O-Acetyl-L-serine + Hydrogen sulfide → Acetate + L-Cysteine + H+ in the cytosol. Cysteine synthase (EC 2.5.1.65), encoded by WP_093418469.1 or WP_093421855.1.
- ATP + GTP + H2O + Sulfate → Adenosine 5'-phosphosulfate + GDP + Phosphate + Diphosphate in the cytosol. Sulfate adenyltransferase (EC 2.7.7.4), encoded by WP_093425844.1.
- Adenosine 5'-phosphosulfate + ATP → ADP + H+ + 3'-Phosphoadenylyl sulfate in the cytosol. Adenylyl-sulfate kinase (EC 2.7.1.25), no gene assigned.
- 3'-Phosphoadenylyl sulfate + Reduced thioredoxin → 2 H+ + Adenosine 3',5'-bisphosphate + Sulfite + Oxidized thioredoxin in the cytosol. Phosphoadenylyl-sulfate reductase (thioredoxin) (EC 1.8.4.8), encoded by WP_093417652.1 or WP_093420488.1 or WP_093422000.1.
- H2O + Adenosine 3',5'-bisphosphate → AMP + Phosphate in the cytosol. 3',5'-bisphosphate nucleotidase (EC 3.1.3.7), encoded by WP_093417299.1 or WP_093419364.1.
- Glutaredoxin (reduced) + 3'-Phosphoadenylyl sulfate → Glutaredoxin (oxidized) + 2 H+ + Adenosine 3',5'-bisphosphate + Sulfite in the cytosol. Phosphoadenylyl-sulfate reductase (glutaredoxin) (EC 1.8.4.8), encoded by WP_093417457.1.
- Acetyl-CoA + L-Serine ⇌ O-Acetyl-L-serine + CoA in the cytosol. Serine O-acetyltransferase (EC 2.3.1.30), encoded by WP_093418332.1.
- O-Acetyl-L-serine + Thiosulfate → Acetate + S-Sulfo-L-cysteine in the cytosol. O-acetyl-L-serine sulfhydrylase (EC 2.5.1.47), encoded by WP_093422539.1.

Genes: WP_093417209.1, WP_093418282.1, WP_093421176.1, WP_093417299.1, WP_093419364.1, WP_093419998.1, WP_093418469.1, WP_093421855.1, WP_093417652.1, WP_093420488.1, WP_093422000.1, WP_093417457.1, WP_093425844.1, WP_093418332.1, WP_093422539.1